Organism: Carpinus fangiana
Source: MapMan bin assignment (PLAZA 5.0)

Genes assigned to this bin (1):
- Cfa018833

MapMan bin: Phytohormone action > jasmonic acid > conjugation and degradation > jasmonoyl-amino acid hydroxylase
Identifier: 11.7.3.4
Parent bin: Phytohormone action > jasmonic acid > conjugation and degradation
